L-serine biosynthesis in Bradyrhizobium retamae

Class: Amino-acid biosynthesis. Proteins placed by automatic annotation (unreviewed entries).

Sub-pathway: L-serine from 3-phospho-D-glycerate
Step 1 of 3: phosphoglycerate dehydrogenase (EC 1.1.1.95); 2-oxoglutarate reductase (EC 1.1.1.399). Genes: CQ13_17140 (A0A0R3NAQ8)
  (2R)-3-phosphoglycerate + NAD(+) = 3-phosphooxypyruvate + NADH + H(+) [RHEA:12641]
  (R)-2-hydroxyglutarate + NAD(+) = 2-oxoglutarate + NADH + H(+) [RHEA:49612]
Step 2 of 3: phosphoserine transaminase (EC 2.6.1.52). Genes: CQ13_17145 (A0A0R3NFP1)
  O-phospho-L-serine + 2-oxoglutarate = 3-phosphooxypyruvate + L-glutamate [RHEA:14329]
Step 3 of 3: phosphoserine phosphatase (EC 3.1.3.3). Genes: CQ13_09970 (A0A0R3MFC1)
  O-phospho-D-serine + H2O = D-serine + phosphate [RHEA:24873]
  O-phospho-L-serine + H2O = L-serine + phosphate [RHEA:21208]
